Protein glycosylation in Rhizopus azygosporus

Class: Protein modification. Proteins placed by automatic annotation (unreviewed entries).

Member: UDP-N-acetylglucosamine--dolichyl-phosphate N-acetylglucosaminephosphotransferase (EC 2.7.8.15). Genes: ALG7 (CU097_004413, A0A367JDA5)
  a di-trans,poly-cis-dolichyl phosphate + UDP-N-acetyl-alpha-D-glucosamine = an N-acetyl-alpha-D-glucosaminyl-diphospho-di-trans,poly-cis-dolichol + UMP [RHEA:13289]
Member: dolichyldiphosphatase (EC 3.6.1.43). Genes: CU097_007661 (A0A367JKV8), CU097_014408 (A0A367K9B9)
  a di-trans,poly-cis-dolichyl diphosphate + H2O = a di-trans,poly-cis-dolichyl phosphate + phosphate + H(+) [RHEA:14385]
Member: dolichyl-phosphate-mannose--protein mannosyltransferase (EC 2.4.1.109). Genes: PMT2_3 (CU097_012761, A0A367JRP4), PMT2_2 (CU097_006740, A0A367K8A6), PMT2_1 (CU097_002118, A0A367KFJ6), CU097_013323 (A0A367KGP2)
  a di-trans,poly-cis-dolichyl beta-D-mannosyl phosphate + L-seryl-[protein] = 3-O-(alpha-D-mannosyl)-L-seryl-[protein] + a di-trans,poly-cis-dolichyl phosphate + H(+) [RHEA:17377]
  a di-trans,poly-cis-dolichyl beta-D-mannosyl phosphate + L-threonyl-[protein] = 3-O-(alpha-D-mannosyl)-L-threonyl-[protein] + a di-trans,poly-cis-dolichyl phosphate + H(+) [RHEA:53396]
Member: dolichyl-phosphate beta-D-mannosyltransferase (EC 2.4.1.83). Genes: DPM1 (CU097_011135, A0A367K7B4)
  a di-trans,poly-cis-dolichyl phosphate + GDP-alpha-D-mannose = a di-trans,poly-cis-dolichyl beta-D-mannosyl phosphate + GDP [RHEA:21184]
Member: dolichyl-diphosphooligosaccharide--protein glycotransferase (EC 2.4.99.18). Genes: STT3 (CU097_006832, A0A367JET5)
  a di-trans,poly-cis-dolichyl diphosphooligosaccharide + L-asparaginyl-[protein] = N(4)-(oligosaccharide-(1->4)-N-acetyl-beta-D-glucosaminyl-(1->4)-N-acetyl-beta-D-glucosaminyl)-L-asparaginyl-[protein] + a di-trans,poly-cis-dolichyl diphosphate + H(+) [RHEA:22980]
Member: GDP-Man:Man1GlcNAc2-PP-dolichol alpha-1,3-mannosyltransferase (EC 2.4.1.132); GDP-Man:Man2GlcNAc2-PP-dolichol alpha-1,6-mannosyltransferase (EC 2.4.1.257). Genes: ALG2 (CU097_003480, A0A367J1Z2)
  a beta-D-Man-(1->4)-beta-D-GlcNAc-(1->4)-alpha-D-GlcNAc-diphospho-di-trans,poly-cis-dolichol + GDP-alpha-D-mannose = an alpha-D-Man-(1->3)-beta-D-Man-(1->4)-beta-D-GlcNAc-(1->4)-alpha-D-GlcNAc-diphospho-di-trans,poly-cis-dolichol + GDP + H(+) [RHEA:29515]
  an alpha-D-Man-(1->3)-beta-D-Man-(1->4)-beta-D-GlcNAc-(1->4)-alpha-D-GlcNAc-diphospho-di-trans,poly-cis-dolichol + GDP-alpha-D-mannose = an alpha-D-Man-(1->3)-[alpha-D-Man-(1->6)]-beta-D-Man-(1->4)-beta-D-GlcNAc-(1->4)-alpha-D-GlcNAc-diphospho-di-trans,poly-cis-dolichol + GDP + H(+) [RHEA:29519]
Member: GDP-Man:Man3GlcNAc2-PP-dolichol alpha-1,2-mannosyltransferase (EC 2.4.1.131). Genes: ALG11_1 (CU097_009134, A0A367JXC0), ALG11_2 (CU097_010373, A0A367K3X9)
  an alpha-D-Man-(1->3)-[alpha-D-Man-(1->6)]-beta-D-Man-(1->4)-beta-D-GlcNAc-(1->4)-alpha-D-GlcNAc-diphospho-di-trans,poly-cis-dolichol + 2 GDP-alpha-D-mannose = an alpha-D-Man-(1->2)-alpha-D-Man-(1->2)-alpha-D-Man-(1->3)-[alpha-D-Man-(1->6)]-beta-D-Man-(1->4)-beta-D-GlcNAc-(1->4)-alpha-D-GlcNAc-diphospho-di-trans,poly-cis-dolichol + 2 GDP + 2 H(+) [RHEA:29523]
Member: dolichyl-P-Man:Man5GlcNAc2-PP-dolichol alpha-1,3-mannosyltransferase (EC 2.4.1.258). Genes: ALG3_1 (CU097_004234, A0A367J2Z9), ALG3_2 (CU097_008334, A0A367JAY6)
  an alpha-D-Man-(1->2)-alpha-D-Man-(1->2)-alpha-D-Man-(1->3)-[alpha-D-Man-(1->6)]-beta-D-Man-(1->4)-beta-D-GlcNAc-(1->4)-alpha-D-GlcNAc-diphospho-di-trans,poly-cis-dolichol + a di-trans,poly-cis-dolichyl beta-D-mannosyl phosphate = an alpha-D-Man-(1->2)-alpha-D-Man-(1->2)-alpha-D-Man-(1->3)-[alpha-D-Man-(1->3)-alpha-D-Man-(1->6)]-beta-D-Man-(1->4)-beta-D-GlcNAc-(1->4)-alpha-D-GlcNAc-diphospho-di-trans,poly-cis-dolichol + a di-trans,poly-cis-dolichyl phosphate + H(+) [RHEA:29527]
Member: dolichyl-P-Man:Man7GlcNAc2-PP-dolichol alpha-1,6-mannosyltransferase (EC 2.4.1.260). Genes: CU097_003916 (A0A367JHN6), CU097_002793 (A0A367KD87)
  an alpha-D-Man-(1->2)-alpha-D-Man-(1->2)-alpha-D-Man-(1->3)-[alpha-D-Man-(1->2)-alpha-D-Man-(1->3)-alpha-D-Man-(1->6)]-beta-D-Man-(1->4)-beta-D-GlcNAc-(1->4)-alpha-D-GlcNAc-diphospho-di-trans,poly-cis-dolichol + a di-trans,poly-cis-dolichyl beta-D-mannosyl phosphate = an alpha-D-Man-(1->2)-alpha-D-Man-(1->2)-alpha-D-Man-(1->3)-[alpha-D-Man-(1->2)-alpha-D-Man-(1->3)-[alpha-D-Man-(1->6)]-alpha-D-Man-(1->6)]-beta-D-Man-(1->4)-beta-D-GlcNAc-(1->4)-alpha-D-GlcNAc-diphospho-di-trans,poly-cis-dolichol + a di-trans,poly-cis-dolichyl phosphate + H(+) [RHEA:29535]
Member: dolichyl-P-Glc:Glc1Man9GlcNAc2-PP-dolichol alpha-1,3-glucosyltransferase (EC 2.4.1.265). Genes: ALG8_1 (CU097_003747, A0A367J9E8), ALG8_2 (CU097_011471, A0A367K0V3)
  an alpha-D-Glc-(1->3)-alpha-D-Man-(1->2)-alpha-D-Man-(1->2)-alpha-D-Man-(1->3)-[alpha-D-Man-(1->2)-alpha-D-Man-(1->3)-[alpha-D-Man-(1->2)-alpha-D-Man-(1->6)]-alpha-D-Man-(1->6)]-beta-D-Man-(1->4)-beta-D-GlcNAc-(1->4)-alpha-D-GlcNAc-diphospho-di-trans,poly-cis-dolichol + a di-trans,poly-cis-dolichyl beta-D-glucosyl phosphate = an alpha-D-Glc-(1->3)-alpha-D-Glc-(1->3)-alpha-D-Man-(1->2)-alpha-D-Man-(1->2)-alpha-D-Man-(1->3)-[alpha-D-Man-(1->2)-alpha-D-Man-(1->3)-[alpha-D-Man-(1->2)-alpha-D-Man-(1->6)]-alpha-D-Man-(1->6)]-beta-D-Man-(1->4)-beta-D-GlcNAc-(1->4)-alpha-D-GlcNAc-diphospho-di-trans,poly-cis-dolichol + a di-trans,poly-cis-dolichyl phosphate + H(+) [RHEA:31307]
Member: ditrans,polycis-polyprenyl diphosphate synthase [(2E,6E)-farnesyl diphosphate specific] (EC 2.5.1.87). Genes: CU097_000939 (A0A367J235)
  n isopentenyl diphosphate + (2E,6E)-farnesyl diphosphate = a di-trans,poly-cis-polyprenyl diphosphate + n diphosphate [RHEA:53008]
Member: dolichyl-phosphate-mannose--protein mannosyltransferase (EC 2.4.1.109). Genes: CU097_000239 (A0A367IXW2), CU097_002945 (A0A367JBE7), CU097_013826 (A0A367K2M6), CU097_012513 (A0A367KCL7)
  a di-trans,poly-cis-dolichyl beta-D-mannosyl phosphate + L-threonyl-[protein] = 3-O-(alpha-D-mannosyl)-L-threonyl-[protein] + a di-trans,poly-cis-dolichyl phosphate + H(+) [RHEA:53396]
  a di-trans,poly-cis-dolichyl beta-D-mannosyl phosphate + L-seryl-[protein] = 3-O-(alpha-D-mannosyl)-L-seryl-[protein] + a di-trans,poly-cis-dolichyl phosphate + H(+) [RHEA:17377]
Other members. Genes: OST1_1 (CU097_003321, A0A367IVW4), CU097_005493 (A0A367IZT3), CU097_005389 (A0A367J134), ALG9 (CU097_003029, A0A367J1S9), CU097_003045 (A0A367JEF7), SRD5A3 (CU097_000003, A0A367JF36), CU097_004501 (A0A367JH76), OST1_2 (CU097_010197, A0A367JHW6), CU097_004424 (A0A367JIB8), CU097_004706 (A0A367JIS6), CU097_002706 (A0A367K0J9), CU097_009779 (A0A367K511), CU097_015212 (A0A367K6M1), CU097_008149 (A0A367K9P3), CEM1_1 (CU097_015821, A0A367KFR7), ALG6 (CU097_015964, A0A367KHD6)
